Malonyl-CoA biosynthesis in Drosophila sechellia

Class: Lipid metabolism. Proteins placed by automatic annotation (unreviewed entries).

Sub-pathway: malonyl-CoA from acetyl-CoA
Step 1 of 1: biotin carboxylase (EC 6.3.4.14); acetyl-CoA carboxylase (EC 6.4.1.2). Genes: Dsec\GM20735 (Dsec_GM20735, B4HRH5)
  N(6)-biotinyl-L-lysyl-[protein] + hydrogencarbonate + ATP = N(6)-carboxybiotinyl-L-lysyl-[protein] + ADP + phosphate + H(+) [RHEA:13501]
  hydrogencarbonate + acetyl-CoA + ATP = malonyl-CoA + ADP + phosphate + H(+) [RHEA:11308]
